One subsystem of EMBL GEMs Morganella psychrotolerans GCSL P101, a genome-scale metabolic model of Morganella psychrotolerans GCSL P101: 226 reactions and 110 genes (part 1 of 2).
The model file names no subsystems; reactions are grouped by the subsystem or pathway that their identifiers have in BiGG, VMH, KEGG or MetaCyc, so a group may be only a fragment of its pathway.

- 1,2-Diacyl-sn-glycerol (dihexadec-9-enoyl, n-C16:1) [periplasm] => 1,2-Diacyl-sn-glycerol (dihexadec-9-enoyl, n-C16:1) [cytosol]. 1,2 diacylglycerol transport via flipping (periplasm to cytoplasm, n-C16:1), no gene assigned.
- (R)-Propane-1,2-diol [periplasm] <=> (R)-Propane-1,2-diol [cytosol]. (R)-Propane-1,2-diol facilitated transport (periplasm), no gene assigned.
- (S)-Propane-1,2-diol [periplasm] <=> (S)-Propane-1,2-diol [cytosol]. (S)-Propane-1,2-diol facilitated transport (periplasm), no gene assigned.
- 2,3-diaminopropionate [periplasm] + H+ [periplasm] => 2,3-diaminopropionate [cytosol] + H+ [cytosol]. 2,3-diaminopropionate transport in via proton symport, no gene assigned.
- 2-dodecanoyl-sn-glycerol 3-phosphate [periplasm] => 2-dodecanoyl-sn-glycerol 3-phosphate [cytosol]. 2-Acyl-sn-glycero-3-phosphatidate (n-C12:0) transporter via facilitated diffusion (periplasm), encoded by lplT [WP_067367437_1].
- 2-tetradecanoyl-sn-glycerol 3-phosphate [periplasm] => 2-tetradecanoyl-sn-glycerol 3-phosphate [cytosol]. 2-Acyl-sn-glycero-3-phosphatidate (n-C14:0) transporter via facilitated diffusion (periplasm), encoded by lplT [WP_067367437_1].
- 2-tetradec-7-enoyl-sn-glycerol 3-phosphate [periplasm] => 2-tetradec-7-enoyl-sn-glycerol 3-phosphate [cytosol]. 2-Acyl-sn-glycero-3-phosphatidate (n-C14:1) transporter via facilitated diffusion (periplasm), encoded by lplT [WP_067367437_1].
- 2-hexadecanoyl-sn-glycerol 3-phosphate [periplasm] => 2-hexadecanoyl-sn-glycerol 3-phosphate [cytosol]. 2-Acyl-sn-glycero-3-phosphatidate (n-C16:0) transporter via facilitated diffusion (periplasm), encoded by lplT [WP_067367437_1].
- 2-hexadec-9-enoyl-sn-glycerol 3-phosphate [periplasm] => 2-hexadec-9-enoyl-sn-glycerol 3-phosphate [cytosol]. 2-Acyl-sn-glycero-3-phosphatidate (n-C16:1) transporter via facilitated diffusion (periplasm), encoded by lplT [WP_067367437_1].
- 2-octadecanoyl-sn-glycerol 3-phosphate [periplasm] => 2-octadecanoyl-sn-glycerol 3-phosphate [cytosol]. 2-Acyl-sn-glycero-3-phosphatidate (n-C18:0) transporter via facilitated diffusion (periplasm), encoded by lplT [WP_067367437_1].
- 2-octadec-11-enoyl-sn-glycerol 3-phosphate [periplasm] => 2-octadec-11-enoyl-sn-glycerol 3-phosphate [cytosol]. 2-Acyl-sn-glycero-3-phosphatidate (n-C18:1) transporter via facilitated diffusion (periplasm), encoded by lplT [WP_067367437_1].
- 2-Acyl-sn-glycero-3-phosphoethanolamine (n-C12:0) [periplasm] => 2-Acyl-sn-glycero-3-phosphoethanolamine (n-C12:0) [cytosol]. 2-Acyl-sn-glycero-3-phosphoethanolamine (n-C12:0) transporter via facilitated diffusion (periplasm), encoded by lplT [WP_067367437_1].
- 2-Acyl-sn-glycero-3-phosphoethanolamine (n-C14:0) [periplasm] => 2-Acyl-sn-glycero-3-phosphoethanolamine (n-C14:0) [cytosol]. 2-Acyl-sn-glycero-3-phosphoethanolamine (n-C14:0) transporter via facilitated diffusion (periplasm), encoded by lplT [WP_067367437_1].
- 2-Acyl-sn-glycero-3-phosphoethanolamine (n-C14:1) [periplasm] => 2-Acyl-sn-glycero-3-phosphoethanolamine (n-C14:1) [cytosol]. 2-Acyl-sn-glycero-3-phosphoethanolamine (n-C14:1) transporter via facilitated diffusion (periplasm), encoded by lplT [WP_067367437_1].
- 2-Acyl-sn-glycero-3-phosphoethanolamine (n-C16:0) [periplasm] => 2-Acyl-sn-glycero-3-phosphoethanolamine (n-C16:0) [cytosol]. 2-Acyl-sn-glycero-3-phosphoethanolamine (n-C16:0) transporter via facilitated diffusion (periplasm), encoded by lplT [WP_067367437_1].
- 2-Acyl-sn-glycero-3-phosphoethanolamine (n-C16:1) [periplasm] => 2-Acyl-sn-glycero-3-phosphoethanolamine (n-C16:1) [cytosol]. 2-Acyl-sn-glycero-3-phosphoethanolamine (n-C16:1) transporter via facilitated diffusion (periplasm), encoded by lplT [WP_067367437_1].
- 2-Acyl-sn-glycero-3-phosphoethanolamine (n-C18:0) [periplasm] => 2-Acyl-sn-glycero-3-phosphoethanolamine (n-C18:0) [cytosol]. 2-Acyl-sn-glycero-3-phosphoethanolamine (n-C18:0) transporter via facilitated diffusion (periplasm), encoded by lplT [WP_067367437_1].
- 2-Acyl-sn-glycero-3-phosphoethanolamine (n-C18:1) [periplasm] => 2-Acyl-sn-glycero-3-phosphoethanolamine (n-C18:1) [cytosol]. 2-Acyl-sn-glycero-3-phosphoethanolamine (n-C18:1) transporter via facilitated diffusion (periplasm), encoded by lplT [WP_067367437_1].
- 2-Acyl-sn-glycero-3-phosphoglycerol (n-C12:0) [periplasm] => 2-Acyl-sn-glycero-3-phosphoglycerol (n-C12:0) [cytosol]. 2-Acyl-sn-glycero-3-phosphoglycerol (n-C12:0) transporter via facilitated diffusion (periplasm), encoded by lplT [WP_067367437_1].
- 2-Acyl-sn-glycero-3-phosphoglycerol (n-C14:0) [periplasm] => 2-Acyl-sn-glycero-3-phosphoglycerol (n-C14:0) [cytosol]. 2-Acyl-sn-glycero-3-phosphoglycerol (n-C14:0) transporter via facilitated diffusion (periplasm), encoded by lplT [WP_067367437_1].
- 2-Acyl-sn-glycero-3-phosphoglycerol (n-C14:1) [periplasm] => 2-Acyl-sn-glycero-3-phosphoglycerol (n-C14:1) [cytosol]. 2-Acyl-sn-glycero-3-phosphoglycerol (n-C14:1) transporter via facilitated diffusion (periplasm), encoded by lplT [WP_067367437_1].
- 2-Acyl-sn-glycero-3-phosphoglycerol (n-C16:0) [periplasm] => 2-Acyl-sn-glycero-3-phosphoglycerol (n-C16:0) [cytosol]. 2-Acyl-sn-glycero-3-phosphoglycerol (n-C16:0) transporter via facilitated diffusion (periplasm), encoded by lplT [WP_067367437_1].
- 2-Acyl-sn-glycero-3-phosphoglycerol (n-C16:1) [periplasm] => 2-Acyl-sn-glycero-3-phosphoglycerol (n-C16:1) [cytosol]. 2-Acyl-sn-glycero-3-phosphoglycerol (n-C16:1) transporter via facilitated diffusion (periplasm), encoded by lplT [WP_067367437_1].
- 2-Acyl-sn-glycero-3-phosphoglycerol (n-C18:0) [periplasm] => 2-Acyl-sn-glycero-3-phosphoglycerol (n-C18:0) [cytosol]. 2-Acyl-sn-glycero-3-phosphoglycerol (n-C18:0) transporter via facilitated diffusion (periplasm), encoded by lplT [WP_067367437_1].
- 2-Acyl-sn-glycero-3-phosphoglycerol (n-C18:1) [periplasm] => 2-Acyl-sn-glycero-3-phosphoglycerol (n-C18:1) [cytosol]. 2-Acyl-sn-glycero-3-phosphoglycerol (n-C18:1) transporter via facilitated diffusion (periplasm), encoded by lplT [WP_067367437_1].
- Phosphate [cytosol] + D-Glycerate 2-phosphate [periplasm] => D-Glycerate 2-phosphate [cytosol] + Phosphate [periplasm]. D Glycerate 2 phosphate phosphate antiporter periplasm, encoded by pgtP [WP_067366513_1].
- H+ [periplasm] + 3,4-Dihydroxybenzoate [periplasm] <=> H+ [cytosol] + 3,4-Dihydroxybenzoate [cytosol]. 3,4DHBZ1t LPAREN pp RPAREN, encoded by ABD043_RS05455 [WP_067362178_1].
- 3-Hydroxypropanoate [cytosol] + H+ [cytosol] => 3-Hydroxypropanoate [periplasm] + H+ [periplasm]. 3-hydroxypropionate transport via proton symport (periplasm), no gene assigned.
- H+ [periplasm] + 3-Oxoadipate [periplasm] <=> H+ [cytosol] + 3-Oxoadipate [cytosol]. 3OXOADPt LPAREN pp RPAREN, no gene assigned.
- Phosphate [cytosol] + 3-Phospho-D-glycerate [periplasm] => 3-Phospho-D-glycerate [cytosol] + Phosphate [periplasm]. 3 Phospho D glycerate phosphate antiporter periplasm, encoded by pgtP [WP_067366513_1].
- H+ [periplasm] + 4-Hydroxyphenylacetate [periplasm] => H+ [cytosol] + 4-Hydroxyphenylacetate [cytosol]. 4 hydroxyphenylacetate transport in via proton symport periplasm, encoded by ABD043_RS13595 [WP_067368127_1].
- H+ [periplasm] + 4-Hydroxy-L-threonine [periplasm] <=> 4-Hydroxy-L-threonine [cytosol] + H+ [cytosol]. 4-hydroxy-L-threonine transport, encoded by tdcC [WP_067360913_1].
- 5-Dehydro-D-gluconate [periplasm] + H+ [periplasm] <=> 5-Dehydro-D-gluconate [cytosol] + H+ [cytosol]. 5-Dehydro-D-gluconate transport via proton symport, reversible (periplasm), no gene assigned.
- Acetoacetate [periplasm] + H+ [periplasm] <=> Acetoacetate [cytosol] + H+ [cytosol]. Acetoacetate transport via proton symport  (periplasm), encoded by ABD043_RS15720 [WP_067368585_1].
- Acetaldehyde [periplasm] <=> Acetaldehyde [cytosol]. Acetaldehyde reversible transport (periplasm), spontaneous (no gene).
- Cis-Aconitate [periplasm] => Cis-Aconitate [cytosol]. Cisaconitate transport periplasm, no gene assigned.
- O-Acetyl-L-serine [cytosol] => O-Acetyl-L-serine [periplasm]. O-Acetyl-L-serine export via facilitated transport, encoded by ABD043_RS11495 [WP_067366689_1] or ABD043_RS15215 [WP_067368862_1].
- Acetate [periplasm] + Sodium [periplasm] <=> Acetate [cytosol] + Sodium [cytosol]. Na+/Acetate symport (periplasm), encoded by ABD043_RS15830 [WP_067368532_1].
- Adenine [periplasm] + H+ [periplasm] <=> Adenine [cytosol] + H+ [cytosol]. Adenine transport via proton symport (reversible) (periplasm), encoded by ABD043_RS06475 [WP_067361695_1].
- Adenosine [periplasm] + H+ [periplasm] <=> Adenosine [cytosol] + H+ [cytosol]. Adenosine transport in via proton symport (periplasm), encoded by ABD043_RS14585 [WP_067367630_1].
- Aminoimidazole-riboside [periplasm] <=> Aminoimidazole-riboside [cytosol]. Aminoimidazole riboside facilitated transport periplasm, no gene assigned.
- 2-Oxoglutarate [periplasm] + H+ [periplasm] <=> 2-Oxoglutarate [cytosol] + H+ [cytosol]. 2-oxoglutarate reversible transport via symport (periplasm), no gene assigned.
- ATP [cytosol] + H2O [cytosol] + D-Alanyl-D-alanine [periplasm] => ADP [cytosol] + D-Alanyl-D-alanine [cytosol] + H+ [cytosol] + Phosphate [cytosol]. D-alanyl-D-alanine (DalaDala) transport via ABC system (periplasm), encoded by (ABD043_RS05805 [WP_067362020_1] and ABD043_RS05800 [WP_067362023_1] and ABD043_RS05795 [WP_067362026_1] and ABD043_RS05380 [WP_067362213_1] and ABD043_RS16255 [WP_067369549_1]) or (sapF [WP_067363008_1] and dppB [WP_067368777_1] and dppC [WP_067368784_1] and dppD [WP_067368787_1] and dppA [WP_067368933_1]).
- L-Alanine [periplasm] + Sodium [periplasm] => L-Alanine [cytosol] + Sodium [cytosol]. L-alanine transport in via sodium symport (periplasm), encoded by ABD043_RS02925 [WP_067363395_1].
- Allantoin [periplasm] + H+ [periplasm] <=> Allantoin [cytosol] + H+ [cytosol]. Allantoin transport in via proton symport (periplasm), no gene assigned.
- L-Arabinose [cytosol] + H+ [periplasm] => H+ [cytosol] + L-Arabinose [periplasm]. L-arabinose transport via proton antiport (periplasm), encoded by ABD043_RS05255 [WP_067362287_1].
- Arsenite [cytosol] + Sodium [periplasm] => Sodium [cytosol] + Arsenite [periplasm]. Arsenite transporter via sodium antiport (periplasm), no gene assigned.
- H+ [periplasm] + Arsenate [periplasm] <=> Arsenate [cytosol] + H+ [cytosol]. Arsenate reversible transport via symport (periplasm), no gene assigned.
- L-Aspartate [periplasm] + 3 H+ [periplasm] => L-Aspartate [cytosol] + 3 H+ [cytosol]. L-asparate transport via proton symport (3 H) (periplasm), encoded by ABD043_RS11340 [WP_067366601_1] or ABD043_RS11765 [WP_067366831_1].
- L-Aspartate [periplasm] + H+ [periplasm] => L-Aspartate [cytosol] + H+ [cytosol]. L-aspartate transport in via proton symport (periplasm), encoded by ABD043_RS13565 [WP_067368140_1].
- Butyrate (n-C4:0) [periplasm] + H+ [periplasm] <=> Butyrate (n-C4:0) [cytosol] + H+ [cytosol]. Butyrate transport via proton symport, reversible (periplasm), encoded by ABD043_RS15720 [WP_067368585_1].
- H+ [periplasm] + Benzoate [periplasm] => H+ [cytosol] + Benzoate [cytosol]. Benzoate transport in via proton symport (periplasm), encoded by ABD043_RS13845 [WP_082970756_1].
- ATP [cytosol] + H2O [cytosol] + Cys-Gly [periplasm] => ADP [cytosol] + Cys-Gly [cytosol] + H+ [cytosol] + Phosphate [cytosol]. L-Cysteinylglycine (Cys-Gly) transport via ABC system (periplasm), encoded by sapF [WP_067363008_1] and dppB [WP_067368777_1] and dppC [WP_067368784_1] and dppD [WP_067368787_1] and dppA [WP_067368933_1].
- Choline [periplasm] + H+ [periplasm] => Choline [cytosol] + H+ [cytosol]. Choline transport via proton symport (periplasm), encoded by ABD043_RS14510 [WP_067367668_1].
- CO2 [periplasm] <=> CO2 [cytosol]. CO2 transporter via diffusion (periplasm), spontaneous (no gene).
- ATP [cytosol] + H2O [cytosol] + L-Carnitine [periplasm] => ADP [cytosol] + L-Carnitine [cytosol] + H+ [cytosol] + Phosphate [cytosol]. L-carnitine transport via ABC system (periplasm), encoded by (ABD043_RS00815 [WP_067364385_1] and proX [WP_067370099_1] and proW [WP_067370101_1]) or (mlaF [WP_067366942_1] and proX [WP_067370099_1] and proW [WP_067370101_1]).
- L-Carnitine [periplasm] + H+ [periplasm] <=> L-Carnitine [cytosol] + H+ [cytosol]. L-carnitine outward transport (H+ antiport), encoded by proP [WP_067368607_1] or ABD043_RS16415 [WP_067369477_1].
- ATP [cytosol] + H2O [cytosol] + D-Carnitine [periplasm] => ADP [cytosol] + D-Carnitine [cytosol] + H+ [cytosol] + Phosphate [cytosol]. D-carnitine transport via ABC system (periplasm), encoded by (ABD043_RS00815 [WP_067364385_1] and proX [WP_067370099_1] and proW [WP_067370101_1]) or (mlaF [WP_067366942_1] and proX [WP_067370099_1] and proW [WP_067370101_1]).
- D-Carnitine [periplasm] + H+ [periplasm] <=> D-Carnitine [cytosol] + H+ [cytosol]. D-carnitine outward transport (H+ antiport), encoded by proP [WP_067368607_1] or ABD043_RS16415 [WP_067369477_1].
- Cytosine [periplasm] + H+ [periplasm] => Cytosine [cytosol] + H+ [cytosol]. Cytosine transport in via proton symport (periplasm), no gene assigned.
- ATP [cytosol] + H2O [cytosol] + Crotonobetaine [periplasm] => ADP [cytosol] + Crotonobetaine [cytosol] + H+ [cytosol] + Phosphate [cytosol]. Crotonobetaine transport via ABC system (periplasm), encoded by (ABD043_RS00815 [WP_067364385_1] and proX [WP_067370099_1] and proW [WP_067370101_1]) or (mlaF [WP_067366942_1] and proX [WP_067370099_1] and proW [WP_067370101_1]).
- Crotonobetaine [periplasm] + H+ [periplasm] <=> Crotonobetaine [cytosol] + H+ [cytosol]. Cronobetaine outward transport (H+ antiport), encoded by proP [WP_067368607_1] or ABD043_RS16415 [WP_067369477_1].
- ATP [cytosol] + H2O [cytosol] + Cu2+ [periplasm] => ADP [cytosol] + Cu2+ [cytosol] + H+ [cytosol] + Phosphate [cytosol]. Copper transport via ABC system (periplasm) (EC 3.6.3.4), no gene assigned.
- Cyanate [periplasm] + H+ [periplasm] => Cyanate [cytosol] + H+ [cytosol]. Cyanate transport via proton symport (periplasm), encoded by ABD043_RS14665 [WP_067368324_1].
- ATP [cytosol] + L-Cysteine [cytosol] + H2O [cytosol] => ADP [cytosol] + H+ [cytosol] + Phosphate [cytosol] + L-Cysteine [periplasm]. L-cysteine export via ABC system (cytoplasm to periplasm) (EC 3.6.3.21), encoded by cydD [WP_067364172_1] and cydC [WP_067364174_1].
- ATP [cytosol] + H2O [cytosol] + D-Cysteine [periplasm] => ADP [cytosol] + D-Cysteine [cytosol] + H+ [cytosol] + Phosphate [cytosol]. D-cysteine uptake via ABC system (periplasm), no gene assigned.
- L-Cysteine [cytosol] => L-Cysteine [periplasm]. L-cysteine export via facilitated transport, encoded by ABD043_RS11495 [WP_067366689_1] or ABD043_RS15215 [WP_067368862_1].
- Cytidine [periplasm] + H+ [periplasm] <=> Cytidine [cytosol] + H+ [cytosol]. Cytidine transport in via proton symport (periplasm), encoded by ABD043_RS14585 [WP_067367630_1].
- ATP [cytosol] + H2O [cytosol] + Meso-2,6-Diaminoheptanedioate [periplasm] => Meso-2,6-Diaminoheptanedioate [cytosol] + ADP [cytosol] + H+ [cytosol] + Phosphate [cytosol]. M-diaminopimelic acid ABC transport (periplasm), no gene assigned.
- 2-Dehydro-3-deoxy-D-gluconate [periplasm] + H+ [periplasm] <=> 2-Dehydro-3-deoxy-D-gluconate [cytosol] + H+ [cytosol]. 2-dehydro-3-deoxy-D-gluconate transport via proton symport, reversible (periplasm), no gene assigned.
- Dihydroxyacetone [periplasm] <=> Dihydroxyacetone [cytosol]. Dihydroxyacetone transport via facilitated diffusion (periplasm), no gene assigned.
- H+ [periplasm] + D-Lactate [periplasm] <=> H+ [cytosol] + D-Lactate [cytosol]. D-lactate transport via proton symport (periplasm), encoded by ABD043_RS14550 [WP_067367652_1].
- H+ [periplasm] + Deoxyribose [periplasm] <=> H+ [cytosol] + Deoxyribose [cytosol]. Deoxy D ribose transport via proton symport periplasm, no gene assigned.
- Deoxyuridine [periplasm] + H+ [periplasm] => Deoxyuridine [cytosol] + H+ [cytosol]. Deoxyuridine transport in via proton symport (periplasm), no gene assigned.
- H+ [periplasm] + 1-deoxy-D-xylulose [periplasm] => 1-deoxy-D-xylulose [cytosol] + H+ [cytosol]. 1-deoxy-d-xyluose transport, no gene assigned.
- Ethanol [periplasm] <=> Ethanol [cytosol]. Ethanol reversible transport via diffusion (periplasm), spontaneous (no gene).
- 2 Phosphate [cytosol] + D-Fructose 6-phosphate [periplasm] => D-Fructose 6-phosphate [cytosol] + 2 Phosphate [periplasm]. Fructose-6-phosphate transport via phosphate antiport (periplasm), no gene assigned.
- Formaldehyde [periplasm] <=> Formaldehyde [cytosol]. Formaldehyde transport via diffusion (periplasm), spontaneous (no gene).
- GTP [cytosol] + H2O [cytosol] + Fe2+ [periplasm] => Fe2+ [cytosol] + GDP [cytosol] + H+ [cytosol] + Phosphate [cytosol]. Iron (II) transport via ABC system (GTP) (periplasm), encoded by era [WP_067363836_1].
- GTP [cytosol] + H2O [cytosol] + Fe3+ [periplasm] => Fe3+ [cytosol] + GDP [cytosol] + H+ [cytosol] + Phosphate [cytosol]. Iron (III) transport via ABC system (GTP) (periplasm), encoded by era [WP_067363836_1].
- ATP [cytosol] + Enterochelin [cytosol] + H2O [cytosol] => ADP [cytosol] + H+ [cytosol] + Phosphate [cytosol] + Enterochelin [periplasm]. Enterochelin transport2 via ABC system periplasm, encoded by WP_067365567.1.
- Formamide [cytosol] <=> Formamide [periplasm]. Formamide transport, no gene assigned.
- D-Fructuronate [periplasm] + H+ [periplasm] <=> D-Fructuronate [cytosol] + H+ [cytosol]. D-fructuronate transport via proton symport, reversible (periplasm), encoded by ABD043_RS11680 [WP_067366778_1].
- L-Fucose [periplasm] + H+ [periplasm] <=> L-Fucose [cytosol] + H+ [cytosol]. L-fucose transport via proton symport (periplasm), no gene assigned.
- Fumarate [periplasm] + 3 H+ [periplasm] => Fumarate [cytosol] + 3 H+ [cytosol]. Fumarate transport via proton symport (3 H) (periplasm), encoded by dcuC [WP_067364295_1] or ABD043_RS11340 [WP_067366601_1] or ABD043_RS11765 [WP_067366831_1].
- Succinate [cytosol] + Fumarate [periplasm] <=> Fumarate [cytosol] + Succinate [periplasm]. Succinate:fumarate antiporter (periplasm), encoded by dcuC [WP_067364295_1] or ABD043_RS11340 [WP_067366601_1] or ABD043_RS11765 [WP_067366831_1].
- 3 H+ [periplasm] + Succinate [periplasm] => 3 H+ [cytosol] + Succinate [cytosol]. Succintate transport via proton symport (3 H) (periplasm), encoded by ABD043_RS11340 [WP_067366601_1] or ABD043_RS11765 [WP_067366831_1].
- Succinate [cytosol] + Citrate [periplasm] => Citrate [cytosol] + Succinate [periplasm]. Citrate transport via succinate antiport (periplasm), encoded by ABD043_RS14365 [WP_067367735_1].
- ATP [cytosol] + H2O [cytosol] + Sn-Glycero-3-phosphocholine [periplasm] => ADP [cytosol] + Sn-Glycero-3-phosphocholine [cytosol] + H+ [cytosol] + Phosphate [cytosol]. Sn-glycerol-3-phosphocholine transport via ABC system (periplasm), no gene assigned.
- ATP [cytosol] + H2O [cytosol] + Sn-Glycero-3-phospho-1-inositol [periplasm] => ADP [cytosol] + Sn-Glycero-3-phospho-1-inositol [cytosol] + H+ [cytosol] + Phosphate [cytosol]. Sn-glycerol-3-phosphoethanolamine transport via ABC system (periplasm), no gene assigned.
- ATP [cytosol] + H2O [cytosol] + Glycerophosphoserine [periplasm] => ADP [cytosol] + Glycerophosphoserine [cytosol] + H+ [cytosol] + Phosphate [cytosol]. Sn-glycerol-3-phosphoserine transport via ABC system (periplasm), no gene assigned.
- L-Galactonate [periplasm] + H+ [periplasm] => L-Galactonate [cytosol] + H+ [cytosol]. L-galactonate transport via proton symport (periplasm), encoded by ABD043_RS11820 [WP_067366857_1].
- D-Galacturonate [periplasm] + H+ [periplasm] <=> D-Galacturonate [cytosol] + H+ [cytosol]. D-galacturonate transport via proton symport, reversible (periplasm), no gene assigned.
- 2 Phosphate [cytosol] + D-Glucosamine 6-phosphate [periplasm] => D-Glucosamine 6-phosphate [cytosol] + 2 Phosphate [periplasm]. D-Glucosamine 6-phosphate transport via phosphate antiport (periplasm), no gene assigned.
- D-Gluconate [periplasm] + H+ [periplasm] <=> D-Gluconate [cytosol] + H+ [cytosol]. D-gluconate transport via proton symport, reversible (periplasm), encoded by gntU [WP_067366474_1] or ABD043_RS11680 [WP_067366778_1].
- D-Glucarate [periplasm] + H+ [periplasm] <=> D-Glucarate [cytosol] + H+ [cytosol]. D-glucarate transport via proton symport, reversible (periplasm), no gene assigned.
- 4-Aminobutanoate [cytosol] + L-Glutamate [periplasm] <=> L-Glutamate [cytosol] + 4-Aminobutanoate [periplasm]. 4-aminobutyrate/glutamate antiport (periplasm), encoded by gadC [WP_067369024_1].
- L-Glutamate [periplasm] + H+ [periplasm] <=> L-Glutamate [cytosol] + H+ [cytosol]. L-glutamate transport via proton symport, reversible (periplasm), encoded by ABD043_RS13565 [WP_067368140_1].
- L-Glutamate [periplasm] + Sodium [periplasm] => L-Glutamate [cytosol] + Sodium [cytosol]. Na+/glutamate symport (periplasm), encoded by gltS [WP_067368737_1].
- D-Glyceraldehyde [periplasm] <=> D-Glyceraldehyde [cytosol]. Glyceraldehyde facilitated diffusion (periplasm), encoded by ABD043_RS17650 [WP_067369230_1].
- Glycine betaine [periplasm] + H+ [periplasm] => Glycine betaine [cytosol] + H+ [cytosol]. Glycine betaine transport via proton symport (periplasm), encoded by proP [WP_067368607_1].
- ATP [cytosol] + H2O [cytosol] + Glycerol 2-phosphate [periplasm] => ADP [cytosol] + Glycerol 2-phosphate [cytosol] + H+ [cytosol] + Phosphate [cytosol]. Sn-Glycerol 2-phosphate transport via ABC system (periplasm), no gene assigned.
- Phosphate [cytosol] + Glycerol 3-phosphate [periplasm] => Glycerol 3-phosphate [cytosol] + Phosphate [periplasm]. Glycerol-3-phosphate : phosphate antiporter (periplasm), encoded by glpT [WP_067369224_1].
- (R)-Glycerate [periplasm] + H+ [periplasm] <=> (R)-Glycerate [cytosol] + H+ [cytosol]. D-glycerate transport via proton symport, reversible (periplasm), no gene assigned.
- Glycolate [periplasm] + H+ [periplasm] <=> Glycolate [cytosol] + H+ [cytosol]. Glycolate transport via proton symport, reversible (periplasm), encoded by ABD043_RS14550 [WP_067367652_1].
- Glycolate [periplasm] + Sodium [periplasm] => Glycolate [cytosol] + Sodium [cytosol]. Glycolate transport via sodium symport (periplasm), encoded by ABD043_RS15830 [WP_067368532_1].
- Glycerol [cytosol] <=> Glycerol [periplasm]. Glycerol transport via channel (periplasm), encoded by ABD043_RS17650 [WP_067369230_1] (can also be spontaneous).
- Glycine [periplasm] + Sodium [periplasm] => Glycine [cytosol] + Sodium [cytosol]. Glycine transport in via sodium symport (periplasm), encoded by ABD043_RS02925 [WP_067363395_1].
- ATP [cytosol] + Reduced glutathione [cytosol] + H2O [cytosol] => ADP [cytosol] + H+ [cytosol] + Phosphate [cytosol] + Reduced glutathione [periplasm]. Glutathione export via ABC system (cytoplasm to periplasm), encoded by ABD043_RS12875 [WP_067369794_1] or (cydD [WP_067364172_1] and cydC [WP_067364174_1]).
- H2O [periplasm] <=> H2O [cytosol]. H2O transport via diffusion (periplasm), spontaneous (no gene).
- Hydrogen sulfide [cytosol] => Hydrogen sulfide [periplasm]. H2s transport (periplasm), spontaneous (no gene).
- H2 [periplasm] <=> H2 [cytosol]. Hydrogen transport diffusion (periplasm), spontaneous (no gene).
- H+ [periplasm] + Hexanoate (n-C6:0) [periplasm] <=> H+ [cytosol] + Hexanoate (n-C6:0) [cytosol]. Hexanoate transport via proton symport, reversible (periplasm), encoded by ABD043_RS15720 [WP_067368585_1].
- H+ [periplasm] + L-Histidine [periplasm] <=> H+ [cytosol] + L-Histidine [cytosol]. L-histidine reversible transport via proton symport (periplasm), encoded by ABD043_RS02960 [WP_067364793_1].
- L-Homoserine [cytosol] + H+ [periplasm] => H+ [cytosol] + L-Homoserine [periplasm]. L-homoserineserine efflux via proton symport, encoded by WP_082970638.1.
- 3-(3-hydroxy-phenyl)propionate [periplasm] + H+ [periplasm] <=> 3-(3-hydroxy-phenyl)propionate [cytosol] + H+ [cytosol]. 3-(3-hydroxyphenyl)propionate transport via proton symport, reversible (periplasm), no gene assigned.
- H+ [periplasm] + Isocitrate [periplasm] <=> H+ [cytosol] + Isocitrate [cytosol]. ICITt kt, no gene assigned.
- H+ [periplasm] + L-Idonate [periplasm] <=> H+ [cytosol] + L-Idonate [cytosol]. L-idonate transport via proton symport, reversible (periplasm) (EC 3.6.3), no gene assigned.
- ATP [cytosol] + H2O [cytosol] + L-Isoleucine [periplasm] => ADP [cytosol] + H+ [cytosol] + L-Isoleucine [cytosol] + Phosphate [cytosol]. L-isoleucine transport via ABC system (periplasm), encoded by WP_067366787.1 and livH [WP_067366790_1] and ABD043_RS11705 [WP_067366793_1] and livG [WP_067366796_1] and livF [WP_067366799_1].
- H+ [periplasm] + L-Isoleucine [periplasm] <=> H+ [cytosol] + L-Isoleucine [cytosol]. L-isoleucine reversible transport via proton symport (periplasm), encoded by brnQ [WP_067369894_1].
- H+ [periplasm] + Inosine [periplasm] <=> H+ [cytosol] + Inosine [cytosol]. Inosine transport in via proton symport (periplasm), encoded by ABD043_RS14585 [WP_067367630_1].
- ATP [cytosol] + H2O [cytosol] + KDO(2)-lipid IV(A) [cytosol] => ADP [cytosol] + H+ [cytosol] + Phosphate [cytosol] + KDO(2)-lipid IV(A) [periplasm]. KDO(2)-lipid IV A transport via ABC system (periplasm), encoded by ABD043_RS09545 [WP_067365541_1].
- L-alanine-D-glutamate [periplasm] + H+ [periplasm] => L-alanine-D-glutamate [cytosol] + H+ [cytosol]. L-alanyl-D-glutamate transport in via proton symport (periplasm), encoded by ABD043_RS06960 [WP_067361402_1] or dtpB [WP_067367677_1].
- L-alanine-L-glutamate [periplasm] + H+ [periplasm] => L-alanine-L-glutamate [cytosol] + H+ [cytosol]. L-alanyl-L-glutamate transport in via proton symport (periplasm), encoded by ABD043_RS06960 [WP_067361402_1] or dtpB [WP_067367677_1].
- ATP [cytosol] + H2O [cytosol] + L-Leucine [periplasm] => ADP [cytosol] + H+ [cytosol] + L-Leucine [cytosol] + Phosphate [cytosol]. L-leucine transport via ABC system (periplasm), encoded by (livH [WP_067366790_1] and ABD043_RS11705 [WP_067366793_1] and livG [WP_067366796_1] and livF [WP_067366799_1]) or (WP_067366787.1 and livH [WP_067366790_1] and ABD043_RS11705 [WP_067366793_1] and livG [WP_067366796_1] and livF [WP_067366799_1]).

Subsystem: Transport, Inner Membrane